Organism: Thermotalea metallivorans. Proteins placed by automatic annotation (unreviewed entries).

Sub-pathway: 2-hydroxy-3-oxobutyl phosphate from D-ribulose 5-phosphate
Step 1 of 1: 3,4-dihydroxy-2-butanone-4-phosphate synthase (EC 4.1.99.12); GTP cyclohydrolase II (EC 3.5.4.25). Genes: ribBA (AN619_10880, A0A140L6F6)
  D-ribulose 5-phosphate = (2S)-2-hydroxy-3-oxobutyl phosphate + formate + H(+) [RHEA:18457]
  GTP + 4 H2O = 2,5-diamino-6-hydroxy-4-(5-phosphoribosylamino)-pyrimidine + formate + 2 phosphate + 3 H(+) [RHEA:23704]

Sub-pathway: 5-amino-6-(D-ribitylamino)uracil from GTP
Step 2 of 4: diaminohydroxyphosphoribosylaminopyrimidine deaminase (EC 3.5.4.26); 5-amino-6-(5-phosphoribosylamino)uracil reductase (EC 1.1.1.193). Genes: ribD (AN619_10900, A0A140L6F8)
  2,5-diamino-6-hydroxy-4-(5-phosphoribosylamino)-pyrimidine + H2O + H(+) = 5-amino-6-(5-phospho-D-ribosylamino)uracil + NH4(+) [RHEA:21868]
  5-amino-6-(5-phospho-D-ribitylamino)uracil + NADP(+) = 5-amino-6-(5-phospho-D-ribosylamino)uracil + NADPH + H(+) [RHEA:17845]

Sub-pathway: riboflavin from 2-hydroxy-3-oxobutyl phosphate and 5-amino-6-(D-ribitylamino)uracil
Step 1 of 2: 6,7-dimethyl-8-ribityllumazine synthase (EC 2.5.1.78). Genes: ribH (AN619_10870, A0A140L6F5)
  (2S)-2-hydroxy-3-oxobutyl phosphate + 5-amino-6-(D-ribitylamino)uracil = 6,7-dimethyl-8-(1-D-ribityl)lumazine + phosphate + 2 H2O + H(+) [RHEA:26152]

Pathway: riboflavin biosynthesis (cofactor biosynthesis) in Thermotalea metallivorans.
